L-asparagine biosynthesis in Brachypodius melanocephalos

Class: Amino-acid biosynthesis. Proteins placed by automatic annotation (unreviewed entries).

Sub-pathway: L-asparagine from L-aspartate (L-Gln route)
Step 1 of 1: asparagine synthase (glutamine-hydrolyzing) (EC 6.3.5.4). Genes: Asns (BRAATR_R11008, A0A7K7M372)
  L-aspartate + L-glutamine + ATP + H2O = L-asparagine + L-glutamate + AMP + diphosphate + H(+) [RHEA:12228]
